# Arginine and proline metabolism - Lactobacillus johnsonii DPC 6026
KEGG pathway ljh00330
Organism: Lactobacillus johnsonii DPC 6026 (Prokaryotes > Bacteria > Bacilli > Lactobacillus)
Projected from a reference pathway through KEGG orthologs, so not all of it need apply to this organism.
Class: Metabolism > Amino acid metabolism

[Reactions]
- L-Ornithine => Putrescine. L-Ornithine <=> Putrescine + CO2 (R00670, EC 4.1.1.17). Catalysed by ornithine decarboxylase: LJP_1781.
- Putrescine => N-Acetylputrescine. Acetyl-CoA + Putrescine <=> CoA + N-Acetylputrescine (R01154, EC 2.3.1.57). Catalysed by diamine N-acetyltransferase: LJP_0938.
- Peptide => L-Proline. Peptide + H2O <=> L-Proline + Peptide (R00135, EC 3.4.11.5). Catalysed by proline iminopeptidase: LJP_0062.
